Pathway: Carbon fixation pathways in prokaryotes - Pseudalkalibacillus nanhaiensis
KEGG pathway pnh00720
Organism: Pseudalkalibacillus nanhaiensis (Prokaryotes > Bacteria > Bacilli > Pseudalkalibacillus)
Derived from the reference map by orthology, which does not show that the pathway is active here.
Only part of this genome's gene assignments is listed here.
Class: Metabolism > Energy metabolism

Carbon fixation is an important pathway for autotrophs living in various environments. Plants and cyanobacteria fix CO2 as organic compounds using solar energy mainly by the reductive pentose phosphate cycle (also called Calvin cycle, Calvin-Benson cycle, or Calvin-Benson-Bassham cycle). There are, at least, five additional carbon fixation pathways known to exist in autotrophic bacteria and archaea, which differ in reducing compounds, energy source, and oxygen sensitivity of enzymes. (i) The reductive citric acid cycle (Arnon-Buchanan cycle) is found in microaerophiles and anaerobes, such as green sulfur bacteria. In one complete turn of this cycle, four molecules of CO2 are fixed by the enzymes that are sensitive to oxygen, resulting in the production of one molecule of oxaloacetate, which is itself an intermediate of the cycle. (ii) The reductive acetyl-CoA pathway (Wood-Ljungdahl pathway) is found in strictly anaerobic bacteria and archaea (Proteobacteria, Planctomycetes, Spirochaetes, and Euryarchaeota), some of which are methane-forming. A bifunctional enzyme, carbon monoxide dehydrogenase/acetyl-CoA synthase, catalyzes the reactions from CO2 to CO and from CO2 to a methyl group, and then to generate acetyl-CoA. (iii) The 3-hydroxypropionate bicycle is found in some green non-sulphur bacteria of the family Chloroflexaceae. In one complete turn of this bicycle, three molecules of bicarbonate are converted into one molecule of pyruvate. In addition, this bicycle provides the secondary benefit of useful intermediates for biosynthesis: acetyl-CoA, glyoxylate, and succinyl-CoA. (iv) The hydroxypropionate-hydroxybutyrate cycle is found in aerobic Crenarchaeota, Acidianus, Metallosphaera, and Sulfolobales. Some of the intermediates and the carboxylation reactions are the same as in the 3-hydroxypropionate bicycle. One complete turn of this cycle generates two molecules of acetyl-CoA, one of which is reutilized in the the cycle and the other is removed for cell material biosynthesis. (v) The dicarboxylate-hydroxybutyrate cycle was named after its intermediates: succinate (a kind of dicarboxylate) and hydroxybutyrate. This cycle has been found only in Ignicoccus hospitals, a strictly anaerobic hyperthermophilic archaea. Recent genome study suggests that this cycle may exist in Desulfurococcales (to which Ignicoccus belongs) and Thermoproteales (a taxon close to the origin of archaea). The first half of the cycle, from acetyl-CoA to succinate-CoA, corresponds to the reductive citric acid cycle and the latter half of the cycle, from succinate-CoA to two molecules of acetyl-CoA, corresponds to the hydroxypropionate-hydroxybutyrate cycle.

## Phosphate acetyltransferase-acetate kinase pathway, acetyl-CoA => acetate (module M00579, complete in this genome)
Step 1: Acetyl-CoA <=> Acetyl phosphate. Acetyl-CoA + Orthophosphate <=> CoA + Acetyl phosphate (R00230, EC 2.3.1.8). Catalysed by phosphate acetyltransferase: pta (V1497_17970); putative phosphotransacetylase: pduL (V1497_05660).
Step 2: Acetyl phosphate <=> Acetate. ATP + Acetate <=> ADP + Acetyl phosphate (R00315, EC 2.7.2.1). Catalysed by acetate kinase: V1497_13995.

## Further reactions
  Acetyl-CoA => Malonyl-CoA. ATP + Acetyl-CoA + HCO3- <=> ADP + Orthophosphate + Malonyl-CoA (R00742, EC 6.4.1.2). Catalysed by acetyl-CoA carboxylase carboxyl transferase subunit beta: accD (V1497_13905); acetyl-CoA carboxylase biotin carboxyl carrier protein: accB (V1497_11750).
  (R)-Methylmalonyl-CoA <=> Succinyl-CoA (R00833, EC 5.4.99.2). Catalysed by methylmalonyl-CoA mutase, C-terminal domain: mce (V1497_11545).
  Succinate <=> Fumarate. Quinone + Succinate <=> Hydroquinone + Fumarate (R02164, EC 1.3.5.1). Catalysed by succinate dehydrogenase flavoprotein subunit: sdhA (V1497_13605); succinate dehydrogenase iron-sulfur subunit: sdhB (V1497_13600).
  Acetoacetyl-CoA => Acetyl-CoA. 2 Acetyl-CoA <=> CoA + Acetoacetyl-CoA (R00238, EC 2.3.1.9). Catalysed by acetyl-CoA C-acetyltransferase: V1497_11315.
  Pyruvate => Oxaloacetate. ATP + Pyruvate + HCO3- <=> ADP + Orthophosphate + Oxaloacetate (R00344, EC 6.4.1.1). Catalysed by pyruvate carboxylase: pyc (V1497_07570).
  Oxaloacetate => (S)-Malate. (S)-Malate + NAD+ <=> Oxaloacetate + NADH + H+ (R00342, EC 1.1.1.37). Catalysed by malate dehydrogenase: mdh (V1497_05680), mdh (V1497_13860).
  Succinate => Succinyl-CoA. ATP + Succinate + CoA <=> ADP + Orthophosphate + Succinyl-CoA (R00405, EC 6.2.1.5). Catalysed by succinyl-CoA synthetase alpha subunit: sucD (V1497_08210); succinyl-CoA synthetase beta subunit: sucC (V1497_08205).
  2-Oxoglutarate => Isocitrate. Isocitrate + NADP+ <=> 2-Oxoglutarate + CO2 + NADPH + H+ (R00267, EC 1.1.1.42). Catalysed by isocitrate dehydrogenase: icd (V1497_13865).
  Isocitrate => cis-Aconitate. Isocitrate <=> cis-Aconitate + H2O (R01900, EC 4.2.1.3). Catalysed by aconitate hydratase A / 2-methylisocitrate dehydratase: acnA (V1497_09010).
  cis-Aconitate => Citrate. Citrate <=> cis-Aconitate + H2O (R01325, EC 4.2.1.3). Catalysed by aconitate hydratase A / 2-methylisocitrate dehydratase: acnA.
  10-Formyltetrahydrofolate => 5,10-Methenyltetrahydrofolate. 5,10-Methenyltetrahydrofolate + H2O <=> 10-Formyltetrahydrofolate + H+ (R01655, EC 3.5.4.9). Catalysed by methylenetetrahydrofolate dehydrogenase (NADP+) / methenyltetrahydrofolate cyclohydrolase: folD (V1497_11730).
  5,10-Methenyltetrahydrofolate => 5,10-Methylenetetrahydrofolate. 5,10-Methylenetetrahydrofolate + NADP+ <=> 5,10-Methenyltetrahydrofolate + NADPH (R01220, EC 1.5.1.5). Catalysed by methylenetetrahydrofolate dehydrogenase (NADP+) / methenyltetrahydrofolate cyclohydrolase: folD.
  Acetate => Acetyl-CoA. ATP + Acetate + CoA <=> AMP + Diphosphate + Acetyl-CoA (R00235, EC 6.2.1.1). Catalysed by acetyl-CoA synthetase: mbcS (V1497_14040), acsA (V1497_14115).

## Modules complete in this genome
  Phosphate acetyltransferase-acetate kinase pathway, acetyl-CoA => acetate (M00579)
